# RNA processing > RNA 3'-end processing > mRNA polyadenylation > Cleavage Factor I (CF-Im) complex

Organism: Davidia involucrata
Source: MapMan bin assignment (PLAZA 5.0)

RNA processing > RNA 3'-end processing > mRNA polyadenylation > Cleavage Factor I (CF-Im) complex > component CPFS5/CFIm25 (4):
Dinv32456 Dinv35208 Dinv42351 Dinv43787

RNA processing > RNA 3'-end processing > mRNA polyadenylation > Cleavage Factor I (CF-Im) complex > component CPFS6/CFIm68 (4):
- Dinv10329
- Dinv11030
- Dinv14758
- Dinv40855

Identifier: 16.3.1.4
Parent bin: RNA processing > RNA 3'-end processing > mRNA polyadenylation
Child terms with annotated genes: RNA processing > RNA 3'-end processing > mRNA polyadenylation > Cleavage Factor I (CF-Im) complex > component CPFS5/CFIm25 (4); RNA processing > RNA 3'-end processing > mRNA polyadenylation > Cleavage Factor I (CF-Im) complex > component CPFS6/CFIm68 (4)
